Alanine, aspartate and glutamate metabolism - Otariodibacter oris
KEGG pathway ooi00250
Organism: Otariodibacter oris (Prokaryotes > Bacteria > other Gammaproteobacteria > Otariodibacter)
Projected from a reference pathway through KEGG orthologs, so not all of it need apply to this organism.
Class: Metabolism > Amino acid metabolism

Reactions
  L-Glutamate <=> Ammonia + 2-Oxoglutarate. L-Glutamate + NADP+ + H2O <=> 2-Oxoglutarate + Ammonia + NADPH + H+ (R00248, EC 1.4.1.4). Catalysed by glutamate dehydrogenase (NADP+): A6A10_03130.
  L-Glutamate => L-Glutamine. ATP + L-Glutamate + Ammonia <=> ADP + Orthophosphate + L-Glutamine (R00253, EC 6.3.1.2). Catalysed by glutamine synthetase: A6A10_00785.
  L-Glutamine => Ammonia + L-Glutamate. L-Glutamine + H2O <=> L-Glutamate + Ammonia (R00256, EC 6.3.5.5). Catalysed by carbamoyl-phosphate synthase large subunit: A6A10_08320; carbamoyl-phosphate synthase small subunit: A6A10_08310.
  L-Glutamine => Carbamoyl phosphate. 2 ATP + L-Glutamine + HCO3- + H2O <=> 2 ADP + Orthophosphate + L-Glutamate + Carbamoyl phosphate (R00575, EC 6.3.5.5). Catalysed by carbamoyl-phosphate synthase large subunit: A6A10_08320; carbamoyl-phosphate synthase small subunit: A6A10_08310.
  L-Glutamine => D-Glucosamine 6-phosphate. L-Glutamine + D-Fructose 6-phosphate <=> L-Glutamate + D-Glucosamine 6-phosphate (R00768, EC 2.6.1.16). Catalysed by glutamine---fructose-6-phosphate transaminase (isomerizing): A6A10_00025.
  L-Glutamine => 5-Phosphoribosylamine. 5-Phosphoribosylamine + Diphosphate + L-Glutamate <=> L-Glutamine + 5-Phospho-alpha-D-ribose 1-diphosphate + H2O (R01072, EC 2.4.2.14). Catalysed by amidophosphoribosyltransferase: A6A10_03550.
  (S)-1-Pyrroline-5-carboxylate <=> L-Glutamate. (S)-1-Pyrroline-5-carboxylate + NAD+ + 2 H2O <=> L-Glutamate + NADH + H+ (R00707, EC 1.2.1.88). Catalysed by RHH-type transcriptional regulator, proline utilization regulon repressor / proline dehydrogenase / delta 1-pyrroline-5-carboxylate dehydrogenase: A6A10_07955.
  (S)-1-Pyrroline-5-carboxylate <=> L-Glutamate. (S)-1-Pyrroline-5-carboxylate + NADP+ + 2 H2O <=> L-Glutamate + NADPH + H+ (R00708, EC 1.2.1.88). Catalysed by RHH-type transcriptional regulator, proline utilization regulon repressor / proline dehydrogenase / delta 1-pyrroline-5-carboxylate dehydrogenase: A6A10_07955.
  L-Alanine <=> Pyruvate. L-Alanine + 2-Oxoglutarate <=> Pyruvate + L-Glutamate (R00258, EC 2.6.1.2). Catalysed by alanine-synthesizing transaminase: A6A10_06335.
  L-Aspartate <=> Oxaloacetate. L-Aspartate + 2-Oxoglutarate <=> Oxaloacetate + L-Glutamate (R00355, EC 2.6.1.1). Catalysed by aspartate aminotransferase: A6A10_05015.
  L-Aspartate => L-Asparagine. ATP + L-Aspartate + Ammonia <=> AMP + Diphosphate + L-Asparagine (R00483, EC 6.3.1.1). Catalysed by aspartate--ammonia ligase: A6A10_09135.
  L-Aspartate => Fumarate. L-Aspartate <=> Fumarate + Ammonia (R00490, EC 4.3.1.1). Catalysed by aspartate ammonia-lyase: A6A10_02480.
  L-Aspartate => N6-(1,2-Dicarboxyethyl)-AMP. GTP + IMP + L-Aspartate <=> GDP + Orthophosphate + N6-(1,2-Dicarboxyethyl)-AMP (R01135, EC 6.3.4.4). Catalysed by adenylosuccinate synthase: A6A10_02365.
  N6-(1,2-Dicarboxyethyl)-AMP => Fumarate. N6-(1,2-Dicarboxyethyl)-AMP <=> Fumarate + AMP (R01083, EC 4.3.2.2). Catalysed by adenylosuccinate lyase: A6A10_05465.
  L-Aspartate => N-(L-Arginino)succinate. ATP + L-Citrulline + L-Aspartate <=> AMP + Diphosphate + N-(L-Arginino)succinate (R01954, EC 6.3.4.5). Catalysed by argininosuccinate synthase: A6A10_05580.
  N-(L-Arginino)succinate => Fumarate. N-(L-Arginino)succinate <=> Fumarate + L-Arginine (R01086, EC 4.3.2.1). Catalysed by argininosuccinate lyase: A6A10_07240.
